A KEGG organism pathway
Organism: Blattabacterium cuenoti (Prokaryotes > Bacteria > Bacteroidota > Blattabacterium)
Genes are placed on KEGG's reference pathway by orthology. The organism may not use every step.

Reaction sequence 1:
Step 1: IMP => Xanthosine 5'-phosphate. IMP + NAD+ + H2O <=> Xanthosine 5'-phosphate + NADH + H+ (R01130, EC 1.1.1.205). Catalysed by IMP dehydrogenase: guaB (BPAA_474).
Step 2: Xanthosine 5'-phosphate => GMP. ATP + Xanthosine 5'-phosphate + Ammonia <=> AMP + Diphosphate + GMP (R01230, EC 6.3.5.2). Catalysed by GMP synthase (glutamine-hydrolysing): guaA (BPAA_165). Alternatively: ATP + Xanthosine 5'-phosphate + L-Glutamine + H2O <=> AMP + Diphosphate + GMP + L-Glutamate (R01231, EC 6.3.5.2). Catalysed by GMP synthase (glutamine-hydrolysing): guaA.
Step 3: GMP <=> GDP. ATP + GMP <=> ADP + GDP (R00332, EC 2.7.4.8). Catalysed by guanylate kinase: gmk (BPAA_346).
Step 4: GDP <=> GTP. ATP + GDP <=> ADP + GTP (R00330, EC 2.7.4.6). Catalysed by nucleoside-diphosphate kinase: ndk (BPAA_190).

Reaction sequence 2:
Step 1: IMP => N6-(1,2-Dicarboxyethyl)-AMP. GTP + IMP + L-Aspartate <=> GDP + Orthophosphate + N6-(1,2-Dicarboxyethyl)-AMP (R01135, EC 6.3.4.4). Catalysed by adenylosuccinate synthase: purA (BPAA_155).
Step 2: N6-(1,2-Dicarboxyethyl)-AMP => AMP. N6-(1,2-Dicarboxyethyl)-AMP <=> Fumarate + AMP (R01083, EC 4.3.2.2). Catalysed by adenylosuccinate lyase: purB (BPAA_156).
Step 3: AMP <=> ADP. ATP + AMP <=> 2 ADP (R00127, EC 2.7.4.3). Catalysed by adenylate kinase: adk (BPAA_420).
Step 4: ADP <=> ATP. ATP + NDP <=> ADP + Nucleoside triphosphate (R00331, EC 2.7.4.6). Catalysed by nucleoside-diphosphate kinase: ndk.

Reaction sequence 3:
Step 1: ADP => dADP. dADP + Thioredoxin disulfide + H2O <=> Thioredoxin + ADP (R02017, EC 1.17.4.1). Catalysed by ribonucleoside-diphosphate reductase alpha chain: nrdA (BPAA_334); ribonucleoside-diphosphate reductase beta chain: nrdB (BPAA_133).
Step 2: dADP <=> dATP. ATP + dADP <=> ADP + dATP (R01137, EC 2.7.4.6). Catalysed by nucleoside-diphosphate kinase: ndk.
Step 3: New starting compound: GDP => dGDP. dGDP + Thioredoxin disulfide + H2O <=> GDP + Thioredoxin (R02019, EC 1.17.4.1). Catalysed by ribonucleoside-diphosphate reductase alpha chain: nrdA; ribonucleoside-diphosphate reductase beta chain: nrdB.
Step 4: dGDP <=> dGTP. ATP + dGDP <=> ADP + dGTP (R01857, EC 2.7.4.6). Catalysed by nucleoside-diphosphate kinase: ndk.
Step 5: New starting compound: CDP => dCDP. dCDP + Thioredoxin disulfide + H2O <=> Thioredoxin + CDP (R02024, EC 1.17.4.1). Catalysed by ribonucleoside-diphosphate reductase alpha chain: nrdA; ribonucleoside-diphosphate reductase beta chain: nrdB.
Step 6: dCDP => dCTP. ATP + dCDP <=> ADP + dCTP (R02326, EC 2.7.4.6). Catalysed by nucleoside-diphosphate kinase: ndk.
Step 7: New starting compound: UDP => dUDP. dUDP + Thioredoxin disulfide + H2O <=> Thioredoxin + UDP (R02018, EC 1.17.4.1). Catalysed by ribonucleoside-diphosphate reductase alpha chain: nrdA; ribonucleoside-diphosphate reductase beta chain: nrdB.
Step 8: dUDP => dUTP. ATP + dUDP <=> ADP + dUTP (R02331, EC 2.7.4.6). Catalysed by nucleoside-diphosphate kinase: ndk.

Reaction sequence 4 (genes listed for only part of it):
Step 1: 5-Phospho-alpha-D-ribose 1-diphosphate + L-Glutamine => 5-Phosphoribosylamine. 5-Phosphoribosylamine + Diphosphate + L-Glutamate <=> L-Glutamine + 5-Phospho-alpha-D-ribose 1-diphosphate + H2O (R01072, EC 2.4.2.14). Catalysed by amidophosphoribosyltransferase: purF (BPAA_160).
Step 2: 5-Phosphoribosylamine => 5'-Phosphoribosylglycinamide. ATP + 5-Phosphoribosylamine + Glycine <=> ADP + Orthophosphate + 5'-Phosphoribosylglycinamide (R04144, EC 6.3.4.13). Catalysed by phosphoribosylamine---glycine ligase: purD (BPAA_164).
Step 3: 5'-Phosphoribosylglycinamide => 5'-Phosphoribosyl-N-formylglycinamide. 10-Formyltetrahydrofolate + 5'-Phosphoribosylglycinamide <=> Tetrahydrofolate + 5'-Phosphoribosyl-N-formylglycinamide (R04325, EC 2.1.2.2). Catalysed by phosphoribosylglycinamide formyltransferase 1: purN (BPAA_162).
Step 4: 5'-Phosphoribosyl-N-formylglycinamide => 2-(Formamido)-N1-(5'-phosphoribosyl)acetamidine. ATP + 5'-Phosphoribosyl-N-formylglycinamide + L-Glutamine + H2O <=> ADP + Orthophosphate + 2-(Formamido)-N1-(5'-phosphoribosyl)acetamidine + L-Glutamate (R04463, EC 6.3.5.3). Catalysed by phosphoribosylformylglycinamidine synthase: purL (BPAA_157).
Step 5: 2-(Formamido)-N1-(5'-phosphoribosyl)acetamidine => Aminoimidazole ribotide. ATP + 2-(Formamido)-N1-(5'-phosphoribosyl)acetamidine <=> ADP + Orthophosphate + Aminoimidazole ribotide (R04208, EC 6.3.3.1). Catalysed by phosphoribosylformylglycinamidine cyclo-ligase: purM (BPAA_161).
Step 6: Aminoimidazole ribotide => 5-Carboxyamino-1-(5-phospho-D-ribosyl)imidazole. Reaction R07404. No gene is listed for this step.
Step 7: 5-Carboxyamino-1-(5-phospho-D-ribosyl)imidazole <=> 1-(5-Phospho-D-ribosyl)-5-amino-4-imidazolecarboxylate (R07405, EC 5.4.99.18). Catalysed by 5-(carboxyamino)imidazole ribonucleotide mutase: purE (BPAA_158).
Step 8: 1-(5-Phospho-D-ribosyl)-5-amino-4-imidazolecarboxylate <=> 1-(5'-Phosphoribosyl)-5-amino-4-(N-succinocarboxamide)-imidazole. ATP + 1-(5-Phospho-D-ribosyl)-5-amino-4-imidazolecarboxylate + L-Aspartate <=> ADP + Orthophosphate + 1-(5'-Phosphoribosyl)-5-amino-4-(N-succinocarboxamide)-imidazole (R04591, EC 6.3.2.6). Catalysed by phosphoribosylaminoimidazole-succinocarboxamide synthase: purC (BPAA_159).
Step 9: 1-(5'-Phosphoribosyl)-5-amino-4-(N-succinocarboxamide)-imidazole <=> 1-(5'-Phosphoribosyl)-5-amino-4-imidazolecarboxamide. 1-(5'-Phosphoribosyl)-5-amino-4-(N-succinocarboxamide)-imidazole <=> Fumarate + 1-(5'-Phosphoribosyl)-5-amino-4-imidazolecarboxamide (R04559, EC 4.3.2.2). Catalysed by adenylosuccinate lyase: purB.
Step 10: 1-(5'-Phosphoribosyl)-5-amino-4-imidazolecarboxamide => 1-(5'-Phosphoribosyl)-5-formamido-4-imidazolecarboxamide. 10-Formyltetrahydrofolate + 1-(5'-Phosphoribosyl)-5-amino-4-imidazolecarboxamide <=> Tetrahydrofolate + 1-(5'-Phosphoribosyl)-5-formamido-4-imidazolecarboxamide (R04560, EC 2.1.2.3). Catalysed by phosphoribosylaminoimidazolecarboxamide formyltransferase / IMP cyclohydrolase: purH (BPAA_163).
Step 11: 1-(5'-Phosphoribosyl)-5-formamido-4-imidazolecarboxamide <=> IMP. IMP + H2O <=> 1-(5'-Phosphoribosyl)-5-formamido-4-imidazolecarboxamide (R01127, EC 3.5.4.10). Catalysed by phosphoribosylaminoimidazolecarboxamide formyltransferase / IMP cyclohydrolase: purH.

Reaction sequence 5 (genes listed for only part of it):
Step 1: GMP => Guanosine. GMP + H2O <=> Guanosine + Orthophosphate (R01227, EC 3.1.3.5). Catalysed by 5'/3'-nucleotidase: surE (BPAA_153).
Step 2: Guanosine <=> Guanine. Guanosine + Orthophosphate <=> Guanine + alpha-D-Ribose 1-phosphate (R02147, EC 2.4.2.1). Catalysed by purine-nucleoside phosphorylase: BPAA_267.
Step 3: Guanine => Xanthine. Reaction R01676. No gene is listed for this step.
Step 4: Xanthine => Urate. Reaction R02103 or R02107. No gene is listed for this step.

Further reactions:
IMP => Inosine. IMP + H2O <=> Inosine + Orthophosphate (R01126, EC 3.1.3.5). Catalysed by 5'/3'-nucleotidase: surE.
AMP => Adenosine. AMP + H2O <=> Adenosine + Orthophosphate (R00183, EC 3.1.3.5). Catalysed by 5'/3'-nucleotidase: surE.
Inosine <=> Hypoxanthine. Inosine + Orthophosphate <=> Hypoxanthine + alpha-D-Ribose 1-phosphate (R01863, EC 2.4.2.1). Catalysed by purine-nucleoside phosphorylase: BPAA_267.
D-Ribose 5-phosphate => 5-Phospho-alpha-D-ribose 1-diphosphate. ATP + D-Ribose 5-phosphate <=> AMP + 5-Phospho-alpha-D-ribose 1-diphosphate (R01049, EC 2.7.6.1). Catalysed by ribose-phosphate pyrophosphokinase: prsA (BPAA_145).
Adenine <=> Deoxyadenosine. Deoxyadenosine + Orthophosphate <=> Adenine + 2-Deoxy-D-ribose 1-phosphate (R02557, EC 2.4.2.1). Catalysed by purine-nucleoside phosphorylase: BPAA_267.
dAMP <=> dADP. ATP + dAMP <=> ADP + dADP (R01547, EC 2.7.4.3). Catalysed by adenylate kinase: adk.
dAMP <=> Deoxyadenosine. dAMP + H2O <=> Deoxyadenosine + Orthophosphate (R02088, EC 3.1.3.5). Catalysed by 5'/3'-nucleotidase: surE.
Deoxyinosine <=> Hypoxanthine. Deoxyinosine + Orthophosphate <=> Hypoxanthine + 2-Deoxy-D-ribose 1-phosphate (R02748, EC 2.4.2.1). Catalysed by purine-nucleoside phosphorylase: BPAA_267.
Adenosine <=> Adenine. Adenosine + Orthophosphate <=> Adenine + alpha-D-Ribose 1-phosphate (R01561, EC 2.4.2.1). Catalysed by purine-nucleoside phosphorylase: BPAA_267.
Xanthosine 5'-phosphate => Xanthosine. Xanthosine 5'-phosphate + H2O <=> Xanthosine + Orthophosphate (R02719, EC 3.1.3.5). Catalysed by 5'/3'-nucleotidase: surE.
Xanthosine <=> Xanthine. Xanthosine + Orthophosphate <=> Xanthine + alpha-D-Ribose 1-phosphate (R02297, EC 2.4.2.1). Catalysed by purine-nucleoside phosphorylase: BPAA_267.
Urea => HCO3- + Ammonia. Urea + 2 H2O <=> HCO3- + 2 Ammonia (R13420, EC 3.5.1.5). Catalysed by urease subunit alpha: ureC (BPAA_139); urease subunit gamma/beta: ureAB (BPAA_140).
dGMP <=> Deoxyguanosine. dGMP + H2O <=> Deoxyguanosine + Orthophosphate (R01968, EC 3.1.3.5). Catalysed by 5'/3'-nucleotidase: surE.
dGMP <=> dGDP. ATP + dGMP <=> ADP + dGDP (R02090, EC 2.7.4.8). Catalysed by guanylate kinase: gmk.
N6-Succino-2-amino-2'-deoxyadenylate => dZMP. N6-Succino-2-amino-2'-deoxyadenylate <=> dZMP + Fumarate (R12851, EC 4.3.2.2). Catalysed by adenylosuccinate lyase: purB.
dZMP => dZDP. dZMP + ATP <=> dZDP + ADP (R12852, EC 2.7.4.8). Catalysed by guanylate kinase: gmk.
dZDP => dZTP. dZDP + ATP <=> dZTP + ADP (R12853, EC 2.7.4.6). Catalysed by nucleoside-diphosphate kinase: ndk.
Deoxyguanosine <=> Guanine. Deoxyguanosine + Orthophosphate <=> Guanine + 2-Deoxy-D-ribose 1-phosphate (R01969, EC 2.4.2.1). Catalysed by purine-nucleoside phosphorylase: BPAA_267.
IDP <=> ITP. ATP + IDP <=> ADP + ITP (R00722, EC 2.7.4.6). Catalysed by nucleoside-diphosphate kinase: ndk.
dIDP <=> dITP. ATP + dIDP <=> ADP + dITP (R03530, EC 2.7.4.6). Catalysed by nucleoside-diphosphate kinase: ndk.
3'-AMP => Adenosine. 3'-AMP + H2O <=> Adenosine + Orthophosphate (R01562, EC 3.1.3.6). Catalysed by 5'/3'-nucleotidase: surE.
Guanosine 3'-phosphate => Guanosine. Guanosine 3'-phosphate + H2O <=> Guanosine + Orthophosphate (R02148, EC 3.1.3.6). Catalysed by 5'/3'-nucleotidase: surE.

The pathway described above: Purine metabolism - Blattabacterium cuenoti
KEGG pathway blp00230
Class: Metabolism > Nucleotide metabolism

Modules complete in this genome:
Adenine ribonucleotide biosynthesis, IMP => ADP,ATP (M00049)
Guanine ribonucleotide biosynthesis, IMP => GDP,GTP (M00050)
Deoxyribonucleotide biosynthesis, ADP/GDP/CDP/UDP => dATP/dGTP/dCTP/dUTP (M00053)
PRPP biosynthesis, ribose-5P => PRPP (M00005)
